Organism: Nasonia vitripennis. Proteins placed by automatic annotation (unreviewed entries).

Sub-pathway: sn-glycerol 3-phosphate from glycerol
Step 1 of 1: glycerol kinase (EC 2.7.1.30). Genes: 100119633 (A0A7M7G473), 100119344 (A0A7M7G4J4)
  glycerol + ATP = sn-glycerol 3-phosphate + ADP + H(+) [RHEA:21644]

Not placed at a step:
Other members. Genes: 100115301 (A0A7M7LNS0)

Pathway: glycerol degradation via glycerol kinase pathway (polyol metabolism) in Nasonia vitripennis.
